One subsystem of Path2Models BMID000000141629, a genome-scale metabolic model of Ralstonia solanacearum PSI07: 14 reactions and 18 genes.
The model assigns no subsystems; reactions are grouped by the KEGG pathway of their KEGG reaction, so a group may be only a fragment of its pathway. Arrows are two-way because the pipeline did not curate directions.

- 2 H2O + 2 1,4-benzoquinone ⇌ 2 hydroquinone + dioxygen in the intracellular. Hydroquinone:oxygen oxidoreductase (EC 1.14.18.1), encoded by RPSI07_1536.
- 5,6-dimethylbenzimidazole + H2O + D-erythrose 4-phosphate(2-) ⇌ FMNH2 + dioxygen in the intracellular. R09083 (EC 1.14.99.40), encoded by RPSI07_mp0498.
- 2 H(+) + flavin mononucleotide + NADPH ⇌ FMNH2 + NADP(+) in the intracellular. FMNH2:NADP+ oxidoreductase (EC 1.5.1.-, 1.5.1.29, 1.5.1.38, 1.5.1.39), encoded by RPSI07_2030 or MetaCyc_GJJ9_3959_MONOMER or MetaCyc_GJJ9_2055_MONOMER.
- 2 H(+) + NADH(2-) + flavin mononucleotide ⇌ FMNH2 + NAD(+) in the intracellular. FMNH2:NAD+ oxidoreductase (EC 1.5.1.-, 1.5.1.29, 1.5.1.39, 1.5.1.41, 1.5.1.42), encoded by RPSI07_2030 or MetaCyc_GJJ9_4298_MONOMER.
- H(+) + 5-amino-6-(5-phospho-D-ribosylamino)uracil + NADPH ⇌ 5-amino-6-(5-phospho-D-ribitylamino)uracil + NADP(+) in the intracellular. 5-amino-6-(5-phosphoribitylamino)uracil:NADP+ 1'-oxidoreductase (EC 1.1.1.193), encoded by RPSI07_2623 or MetaCyc_GJJ9_2669_MONOMER.
- 5-amino-6-(D-ribitylamino)uracil + phosphate ⇌ 5-amino-6-(5-phospho-D-ribitylamino)uracil + H2O in the intracellular. R07280 (EC 3.1.3.-), no gene assigned.
- H(+) + ATP + flavin mononucleotide ⇌ diphosphate(3-) + FAD in the intracellular. ATP:FMN adenylyltransferase (EC 2.7.7.2), encoded by RPSI07_1017 or MetaCyc_GJJ9_1020_MONOMER.
- 3 H2O + GTP ⇌ 2 H(+) + diphosphate(3-) + formate + 2,5-diamino-4-hydroxy-6-(5-phosphonatoribosylamino)pyrimidine(3-) in the intracellular. GTP 7,8-8,9-dihydrolase (diphosphate-forming) (EC 3.5.4.25), encoded by RPSI07_2625 or MetaCyc_GJJ9_2671_MONOMER.
- H(+) + H2O + 2,5-diamino-4-hydroxy-6-(5-phosphonatoribosylamino)pyrimidine(3-) ⇌ NH4(+) + 5-amino-6-(5-phospho-D-ribosylamino)uracil in the intracellular. 2,5-Diamino-6-hydroxy-4-(5-phosphoribosylamino)-pyrimidine 2-aminohydrolase (EC 3.5.4.26), encoded by RPSI07_2623 or MetaCyc_GJJ9_2669_MONOMER.
- H(+) + 1-deoxy-L-glycero-tetrulose 4-phosphate + formate ⇌ D-ribulose 5-phosphate(2-) in the intracellular. D-ribulose 5-phosphate formate-lyase (L-3,4-dihydroxybutan-2-one 4-phosphate-forming) (EC 4.1.99.12), encoded by RPSI07_2625 or RPSI07_mp1221 or MetaCyc_GJJ9_4614_MONOMER.
- H(+) + flavin mononucleotide + ADP ⇌ riboflavin + ATP in the intracellular. ATP:riboflavin 5'-phosphotransferase (EC 2.7.1.26), encoded by RPSI07_1017 or MetaCyc_GJJ9_1020_MONOMER.
- H(+) + riboflavin + 5-amino-6-(D-ribitylamino)uracil ⇌ H(+) + 2 6,7-dimethyl-8-(1-D-ribityl)lumazine in the intracellular. 6,7-Dimethyl-8-(1-D-ribityl)lumazine:6,7-dimethyl-8-(1-D-ribityl)lumazine 2,3-butanediyltransferase (EC 2.5.1.9), encoded by RPSI07_2624 or MetaCyc_GJJ9_2670_MONOMER or MetaCyc_GJJ9_2672_MONOMER.
- H(+) + 6,7-dimethyl-8-(1-D-ribityl)lumazine + 2 H2O + phosphate ⇌ H(+) + 1-deoxy-L-glycero-tetrulose 4-phosphate + 5-amino-6-(D-ribitylamino)uracil in the intracellular. 5-amino-6-(D-ribitylamino)uracil butanedionetransferase (EC 2.5.1.78, 2.5.1.9), encoded by RPSI07_2626 or MetaCyc_GJJ9_2672_MONOMER.
- H(+) + CDP + flavin mononucleotide ⇌ riboflavin + CTP(3-) in the intracellular. CTP:riboflavin 5'-phosphotransferase (EC 2.7.1.161), encoded by RPSI07_1017.

Genes: RPSI07_2625, RPSI07_mp1221, MetaCyc_GJJ9_4614_MONOMER, RPSI07_1536, RPSI07_1017, MetaCyc_GJJ9_1020_MONOMER, MetaCyc_GJJ9_2671_MONOMER, RPSI07_2623, MetaCyc_GJJ9_2669_MONOMER, RPSI07_2626, MetaCyc_GJJ9_2672_MONOMER, RPSI07_2624, MetaCyc_GJJ9_2670_MONOMER, RPSI07_2030, MetaCyc_GJJ9_3959_MONOMER, MetaCyc_GJJ9_2055_MONOMER, RPSI07_mp0498, MetaCyc_GJJ9_4298_MONOMER

Subsystem: Riboflavin metabolism